Pentose phosphate pathway in Hippea maritima DSM 10411
Subsystem of EMBL GEMs Hippea maritima DSM 10411, a genome-scale metabolic model of Hippea maritima DSM 10411. It holds 5 reactions and 5 genes.
The model file names no subsystems; reactions are grouped by the subsystem or pathway that their identifiers have in BiGG, VMH, KEGG or MetaCyc, so a group may be only a fragment of its pathway.

reaction | equation | compartment | EC | gene rule | PMID
RPI: Ribose-5-phosphate isomerase | Alpha-D-Ribose 5-phosphate <-> D-Ribulose 5-phosphate | cytosol | 5.3.1.6 | WP_013682297.1 | -
RPE: Ribulose 5-phosphate 3-epimerase | D-Ribulose 5-phosphate <-> D-Xylulose 5-phosphate | cytosol | 5.1.3.1 | WP_013681299.1 | -
TKT1: Transketolase | Alpha-D-Ribose 5-phosphate + D-Xylulose 5-phosphate <-> Glyceraldehyde 3-phosphate + Sedoheptulose 7-phosphate | cytosol | 2.2.1.1 | WP_013681039.1 and WP_013681040.1 | -
TALA: Transaldolase | Glyceraldehyde 3-phosphate + Sedoheptulose 7-phosphate <-> D-Erythrose 4-phosphate + D-Fructose 6-phosphate | cytosol | 2.2.1.2 | WP_013681574.1 | -
TKT2: Transketolase | D-Erythrose 4-phosphate + D-Xylulose 5-phosphate <-> D-Fructose 6-phosphate + Glyceraldehyde 3-phosphate | cytosol | 2.2.1.1 | WP_013681039.1 and WP_013681040.1 | -

Genes: WP_013681299.1, WP_013682297.1, WP_013681574.1, WP_013681039.1, WP_013681040.1